Pathway: Protein export - Methanothermobacter thermautotrophicus
KEGG pathway mth03060
Organism: Methanothermobacter thermautotrophicus (Prokaryotes > Archaea > Methanobacteriota > Methanothermobacter)
The steps and any description are KEGG's general ones. This genome's genes are matched to them by orthology.
Class: Genetic Information Processing > Folding, sorting and degradation

Genes:
- MTH_26: preprotein translocase SecY [K03076]
- MTH_849: protein-export membrane protein, SecD [K03072]
- MTH_848: protein-export membrane protein, SecF [K03074]
- MTH_1321: signal recognition particle protein SRP54 [K03106; EC 3.6.5.4]
- MTH_1886: 7S RNA [K01983]
- MTH_1608: signal recognition particle protein (docking protein) [K03110]
- MTH_1677: protein translocation complex sec61 gamma subunit related protein [K07342]
- MTH_165: signal recognition particle 19 kDa protein [K03105]
- MTH_1511: arsenical pump-driving ATPase [K01551; EC 7.3.2.7, 7.3.-.-]
- MTH_1448: signal peptidase [K13280; EC 3.4.21.89]
